Tricarboxylic acid cycle in Candidatus Weimeria bifida

Class: Carbohydrate metabolism. Proteins placed by automatic annotation (unreviewed entries).

Sub-pathway: isocitrate from oxaloacetate
Step 1 of 2: citrate synthase (unknown stereospecificity) (EC 2.3.3.16); citrate (Si)-synthase (EC 2.3.3.1). Genes: FRC54_02980 (A0A6N7IX94)
  oxaloacetate + acetyl-CoA + H2O = citrate + CoA + H(+) [RHEA:16845]

Not placed at a step:
Other members. Genes: FRC54_09420 (A0A6N7J2B3)
